Minicystis-rosea (paromita98/RECONSTRUCTION-OF-GENOME-SCALE-METABOLIC-MODEL): L-ascorbate biosynthesis I (L-galactose pathway)
Organism: Minicystis rosea
6 reactions.

reaction | equation | compartment | EC | gene rule | PMID
rxn00643_c0: GDPmannose 3,5-epimerase | GDP-mannose <=> GDP-L-galactose | cytosol | 5.1.3.18 | - | -
rxn07493_c0: rxn07493 | H+ + Phosphate + GDP-L-galactose => GDP + L-Galactose 1-phosphate | cytosol | 2.7.7.69 | - | -
rxn07487_c0: rxn07487 | GDP-mannose <=> GDP-L-gulose | cytosol | 5.1.3.18 | - | -
rxn07490_c0: L-galactose:NAD+ 1-oxidoreductase | NAD + L-Galactose <=> H+ + NADH + L-Galactono-1,4-lactone | cytosol | 1.1.1.316 | - | -
rxn00443_c0: L-Galactono-1,4-lactone:ferricytochrome-c oxidoreductase | 2 Cytochrome c3+ + L-Galactono-1,4-lactone => 3 H+ + 2 Cytochrome c2+ + L-Ascorbate | cytosol | 1.3.2.3 | - | -
rxn07494_c0: rxn07494 | 2 Cytochrome c3+ + L-Ascorbate => 2 H+ + 2 Cytochrome c2+ + Dehydroascorbate | cytosol | 1.3.2.3 | - | -